Peptidoglycan biosynthesis - Mariniflexile litorale
KEGG pathway mlil00550
Organism: Mariniflexile litorale (Prokaryotes > Bacteria > Bacteroidota > Mariniflexile)
Projected from a reference pathway through KEGG orthologs, so not all of it need apply to this organism.
Only part of this genome's gene assignments is listed here.
Class: Metabolism > Glycan biosynthesis and metabolism

Reactions
- UDP-N-acetyl-alpha-D-glucosamine => UDP-N-acetyl-3-(1-carboxyvinyl)-D-glucosamine. Phosphoenolpyruvate + UDP-N-acetyl-alpha-D-glucosamine <=> UDP-N-acetyl-3-(1-carboxyvinyl)-D-glucosamine + Orthophosphate (R00660, EC 2.5.1.7). Catalysed by UDP-N-acetylglucosamine 1-carboxyvinyltransferase: murA (QLS71_018720).
- UDP-N-acetyl-3-(1-carboxyvinyl)-D-glucosamine => UDP-N-acetylmuramate. UDP-N-acetylmuramate + NAD+ <=> UDP-N-acetyl-3-(1-carboxyvinyl)-D-glucosamine + NADH + H+ (R03191, EC 1.3.1.98). Catalysed by UDP-N-acetylmuramate dehydrogenase: murB (QLS71_003625).
- UDP-N-acetylmuramate => UDP-N-acetylmuramoyl-L-alanine. ATP + UDP-N-acetylmuramate + L-Alanine <=> ADP + Orthophosphate + UDP-N-acetylmuramoyl-L-alanine (R03193, EC 6.3.2.8). Catalysed by UDP-N-acetylmuramate--alanine ligase: murC (QLS71_010550).
- UDP-N-acetylmuramoyl-L-alanine => UDP-N-acetylmuramoyl-L-alanyl-D-glutamate. ATP + UDP-N-acetylmuramoyl-L-alanine + D-Glutamate <=> ADP + Orthophosphate + UDP-N-acetylmuramoyl-L-alanyl-D-glutamate (R02783, EC 6.3.2.9). Catalysed by UDP-N-acetylmuramoylalanine--D-glutamate ligase: murD (QLS71_010535).
- UDP-N-acetylmuramoyl-L-alanyl-gamma-D-glutamyl-L-lysine + D-Alanyl-D-alanine => UDPMurNAc(oyl-L-Ala-D-gamma-Glu-L-Lys-D-Ala-D-Ala). ATP + UDP-N-acetylmuramoyl-L-alanyl-gamma-D-glutamyl-L-lysine + D-Alanyl-D-alanine <=> ADP + Orthophosphate + UDPMurNAc(oyl-L-Ala-D-gamma-Glu-L-Lys-D-Ala-D-Ala) (R04573, EC 6.3.2.10). Catalysed by UDP-N-acetylmuramoyl-tripeptide--D-alanyl-D-alanine ligase: murF (QLS71_009935).
- UDPMurNAc(oyl-L-Ala-D-gamma-Glu-L-Lys-D-Ala-D-Ala) + di-trans,poly-cis-Undecaprenyl phosphate => MurAc(oyl-L-Ala-D-gamma-Glu-L-Lys-D-Ala-D-Ala)-diphospho-undecaprenol. UDPMurNAc(oyl-L-Ala-D-gamma-Glu-L-Lys-D-Ala-D-Ala) + di-trans,poly-cis-Undecaprenyl phosphate <=> UMP + MurAc(oyl-L-Ala-D-gamma-Glu-L-Lys-D-Ala-D-Ala)-diphospho-undecaprenol (R05629, EC 2.7.8.13). Catalysed by phospho-N-acetylmuramoyl-pentapeptide-transferase: mraY (QLS71_010530).
- MurAc(oyl-L-Ala-D-gamma-Glu-L-Lys-D-Ala-D-Ala)-diphospho-undecaprenol => Undecaprenyl-diphospho-N-acetylmuramoyl-(N-acetylglucosamine)-L-alanyl-gamma-D-glutamyl-L-lysyl-D-alanyl-D-alanine. MurAc(oyl-L-Ala-D-gamma-Glu-L-Lys-D-Ala-D-Ala)-diphospho-undecaprenol + UDP-N-acetyl-alpha-D-glucosamine <=> Undecaprenyl-diphospho-N-acetylmuramoyl-(N-acetylglucosamine)-L-alanyl-gamma-D-glutamyl-L-lysyl-D-alanyl-D-alanine + UDP (R05662, EC 2.4.1.227). Catalysed by UDP-N-acetylglucosamine--N-acetylmuramyl-(pentapeptide) pyrophosphoryl-undecaprenol N-acetylglucosamine transferase: murG (QLS71_010545).
- UDP-N-acetylmuramoyl-L-alanyl-D-glutamate => UDP-N-acetylmuramoyl-L-alanyl-gamma-D-glutamyl-meso-2,6-diaminopimelate. ATP + UDP-N-acetylmuramoyl-L-alanyl-D-glutamate + meso-2,6-Diaminoheptanedioate <=> ADP + Orthophosphate + UDP-N-acetylmuramoyl-L-alanyl-gamma-D-glutamyl-meso-2,6-diaminopimelate (R02788, EC 6.3.2.13). Catalysed by UDP-N-acetylmuramoyl-L-alanyl-D-glutamate--2,6-diaminopimelate ligase: QLS71_010525.
- UDP-N-acetylmuramoyl-L-alanyl-gamma-D-glutamyl-meso-2,6-diaminopimelate + D-Alanyl-D-alanine => UDP-N-acetylmuramoyl-L-alanyl-D-glutamyl-6-carboxy-L-lysyl-D-alanyl-D-alanine. ATP + UDP-N-acetylmuramoyl-L-alanyl-gamma-D-glutamyl-meso-2,6-diaminopimelate + D-Alanyl-D-alanine <=> ADP + Orthophosphate + UDP-N-acetylmuramoyl-L-alanyl-D-glutamyl-6-carboxy-L-lysyl-D-alanyl-D-alanine (R04617, EC 6.3.2.10). Catalysed by UDP-N-acetylmuramoyl-tripeptide--D-alanyl-D-alanine ligase: murF.
- UDP-N-acetylmuramoyl-L-alanyl-D-glutamyl-6-carboxy-L-lysyl-D-alanyl-D-alanine + di-trans,poly-cis-Undecaprenyl phosphate => Undecaprenyl-diphospho-N-acetylmuramoyl-L-alanyl-D-glutamyl-meso-2,6-diaminopimeloyl-D-alanyl-D-alanine. UDP-N-acetylmuramoyl-L-alanyl-D-glutamyl-6-carboxy-L-lysyl-D-alanyl-D-alanine + di-trans,poly-cis-Undecaprenyl phosphate <=> UMP + Undecaprenyl-diphospho-N-acetylmuramoyl-L-alanyl-D-glutamyl-meso-2,6-diaminopimeloyl-D-alanyl-D-alanine (R05630, EC 2.7.8.13). Catalysed by phospho-N-acetylmuramoyl-pentapeptide-transferase: mraY.
- Undecaprenyl-diphospho-N-acetylmuramoyl-L-alanyl-D-glutamyl-meso-2,6-diaminopimeloyl-D-alanyl-D-alanine => Undecaprenyl-diphospho-N-acetylmuramoyl-(N-acetylglucosamine)-L-alanyl-D-glutamyl-meso-2,6-diaminopimeloyl-D-alanyl-D-alanine. Undecaprenyl-diphospho-N-acetylmuramoyl-L-alanyl-D-glutamyl-meso-2,6-diaminopimeloyl-D-alanyl-D-alanine + UDP-N-acetyl-alpha-D-glucosamine <=> Undecaprenyl-diphospho-N-acetylmuramoyl-(N-acetylglucosamine)-L-alanyl-D-glutamyl-meso-2,6-diaminopimeloyl-D-alanyl-D-alanine + UDP (R05032, EC 2.4.1.227). Catalysed by UDP-N-acetylglucosamine--N-acetylmuramyl-(pentapeptide) pyrophosphoryl-undecaprenol N-acetylglucosamine transferase: murG.
- UDP-N-acetyl-3-(1-carboxyvinyl)-D-glucosamine => UDP-N-acetylmuramate. UDP-N-acetylmuramate + NADP+ <=> UDP-N-acetyl-3-(1-carboxyvinyl)-D-glucosamine + NADPH + H+ (R03192, EC 1.3.1.98). Catalysed by UDP-N-acetylmuramate dehydrogenase: murB.
- D-Alanine <=> D-Alanyl-D-alanine. ATP + 2 D-Alanine <=> ADP + Orthophosphate + D-Alanyl-D-alanine (R01150, EC 6.3.2.4). Catalysed by D-alanine-D-alanine ligase: QLS71_010945.
- trans,trans-Farnesyl diphosphate => di-trans,poly-cis-Undecaprenyl diphosphate. trans,trans-Farnesyl diphosphate + 8 Isopentenyl diphosphate <=> di-trans,poly-cis-Undecaprenyl diphosphate + 8 Diphosphate (R06447, EC 2.5.1.31). Catalysed by undecaprenyl diphosphate synthase: QLS71_004930.
- di-trans,poly-cis-Undecaprenyl diphosphate => di-trans,poly-cis-Undecaprenyl phosphate. di-trans,poly-cis-Undecaprenyl diphosphate + H2O <=> di-trans,poly-cis-Undecaprenyl phosphate + Orthophosphate (R05627, EC 3.6.1.27). Catalysed by undecaprenyl-diphosphatase: QLS71_002635, QLS71_005425; undecaprenyl-diphosphatase: QLS71_017330.

Other genes on the map
- QLS71_010520: penicillin-binding protein [K03587; EC 3.4.16.4]
- QLS71_010540: FtsW\/RodA\/SpoVE family cell cycle protein [K03588; EC 2.4.99.28]
- mtgA (QLS71_007255): (GenBank) monofunctional biosynthetic peptidoglycan transglycosylase [K03814; EC 2.4.99.28]
- QLS71_005755: transglycosylase domain-containing protein [K05366; EC 2.4.99.28, 3.4.16.4]
- QLS71_006535: transglycosylase domain-containing protein [K05366; EC 2.4.99.28, 3.4.16.4]
- pbpC (QLS71_007695): (GenBank) penicillin-binding protein 1C [K05367; EC 2.4.99.28]
- mrdA (QLS71_004285): (GenBank) penicillin-binding protein 2 [K05515; EC 3.4.16.4]
- rodA (QLS71_004290): (GenBank) rod shape-determining protein RodA [K05837; EC 2.4.99.28]
